Organism: Candidatus Regiella insecticola LSR1. Proteins placed by automatic annotation (unreviewed entries).

Member: chorismate lyase (EC 4.1.3.40). Genes: ubiC (REG_1777, E0WUI7)
  chorismate = 4-hydroxybenzoate + pyruvate [RHEA:16505]
Member: 4-hydroxybenzoate polyprenyltransferase (EC 2.5.1.39). Genes: ubiA (REG_1715, E0WUD8)
  all-trans-octaprenyl diphosphate + 4-hydroxybenzoate = 4-hydroxy-3-(all-trans-octaprenyl)benzoate + diphosphate [RHEA:27782]
Member: 2-methoxy-6-polyprenyl-1,4-benzoquinol methylase (EC 2.1.1.201); demethylmenaquinone methyltransferase (EC 2.1.1.163). Genes: ubiE (REG_0103, E0WQE2)
  a 2-methoxy-6-(all-trans-polyprenyl)benzene-1,4-diol + S-adenosyl-L-methionine = a 5-methoxy-2-methyl-3-(all-trans-polyprenyl)benzene-1,4-diol + S-adenosyl-L-homocysteine + H(+) [RHEA:28286]
  a 2-demethylmenaquinol + S-adenosyl-L-methionine = a menaquinol + S-adenosyl-L-homocysteine + H(+) [RHEA:42640]
Member: 4-hydroxy-3-polyprenylbenzoate decarboxylase (EC 4.1.1.98). Genes: ubiD (REG_1174, E0WT31)
  a 4-hydroxy-3-(all-trans-polyprenyl)benzoate + H(+) = a 2-(all-trans-polyprenyl)phenol + CO2 [RHEA:41680]
Member: 3-demethylubiquinol 3-O-methyltransferase (EC 2.1.1.64); 2-polyprenyl-6-hydroxyphenol methylase (EC 2.1.1.222). Genes: ubiG (REG_1378, E0WTL8)
  a 3-demethylubiquinol + S-adenosyl-L-methionine = a ubiquinol + S-adenosyl-L-homocysteine + H(+) [RHEA:44380]
  a 3-(all-trans-polyprenyl)benzene-1,2-diol + S-adenosyl-L-methionine = a 2-methoxy-6-(all-trans-polyprenyl)phenol + S-adenosyl-L-homocysteine + H(+) [RHEA:31411]
Other members. Genes: ubiJ (REG_0104, E0WQE3), ubiB (REG_0105, E0WQE4), ubiK (REG_0204, E0WQN1), ubiH (REG_1391, E0WTM5), visC (REG_1633, E0WUV1), ubiF (REG_1998, E0WV83)

Pathway: ubiquinone biosynthesis (cofactor biosynthesis) in Candidatus Regiella insecticola LSR1.
